Chlorophyll biosynthesis (light-independent) in Chamaesiphon polymorphus CCALA 037

Class: Porphyrin-containing compound metabolism. Proteins placed by automatic annotation (unreviewed entries).

Member: ferredoxin:protochlorophyllide reductase (ATP-dependent) (EC 1.3.7.7). Genes: chlN (C7B77_28180, A0A2T1F6E6), chlL (C7B77_26660, A0A2T1FC55), chlB (C7B77_18215, A0A2T1GB26)
  chlorophyllide a + oxidized 2[4Fe-4S]-[ferredoxin] + 2 ADP + 2 phosphate = protochlorophyllide a + reduced 2[4Fe-4S]-[ferredoxin] + 2 ATP + 2 H2O [RHEA:28202]
Member: magnesium-protoporphyrin IX monomethyl ester (oxidative) cyclase (EC 1.14.13.81). Genes: acsF (C7B77_05640, A0A2T1GK51)
  Mg-protoporphyrin IX 13-monomethyl ester + 3 NADPH + 3 O2 + 2 H(+) = 3,8-divinyl protochlorophyllide a + 3 NADP(+) + 5 H2O [RHEA:33235]
